4 hydroxyphenylacetate catabolism in Leeia oryzae DSM 17879
Subsystem of EMBL GEMs Leeia oryzae DSM 17879, a genome-scale metabolic model of Leeia oryzae DSM 17879. It holds 8 reactions and 7 genes.
The model file names no subsystems; reactions are grouped by the subsystem or pathway that their identifiers have in BiGG, VMH, KEGG or MetaCyc, so a group may be only a fragment of its pathway.

1. 4 hydroxyphenylacetate 3 monooxygenase FADH2 (4HOXPACMOF), EC 1.14.14.9
   FADH2 + O2 + 4-Hydroxyphenylacetate => FAD + H2O + 3-4-Dihydroxyphenylacetate  (cytosol)
   Genes: WP_018151306.1

2. 3 4 dihydroxyphenylacetate 2 3 dioxygenase (DHPDO), EC 1.13.11.15
   O2 + 3-4-Dihydroxyphenylacetate => H+ + 2-Hydroxy-5-carboxymethylmuconate-Semialdehyde  (cytosol)
   Genes: WP_026182553.1

3. 4 carboxy 2 hydroxymuconate 6 semialdehyde dehydrogenase (CMCMSAD), EC 1.2.1.60
   H2O + NAD+ + 2-Hydroxy-5-carboxymethylmuconate-Semialdehyde => 2 H+ + NADH + 5-Carboxymethyl-2-hydroxymuconate  (cytosol)
   Genes: WP_018151424.1

4. 5 carboxymethyl 2 hydroxymuconate delta isomerase (CMHMI), EC 5.3.3.10
   5-Carboxymethyl-2-hydroxymuconate => 5-Carboxy-2-oxohept-3-enedioate  (cytosol)
   Genes: WP_018151421.1

5. 5 carboxy 2 oxohept 3 enedioate decarboxylation (OPTCCL)
   H+ + 5-Carboxy-2-oxohept-3-enedioate => CO2 + 2-Hydroxyhepta-2-4-dienedioate  (cytosol)
   Genes: WP_018151025.1

6. 2hh24dd hydratase (2HH24DDH)
   H2O + 2-Hydroxyhepta-2-4-dienedioate => 4-Hydroxy-2-ketopimelate  (cytosol)
   Genes: WP_018151418.1

7. 4h2kpi Lyase (4H2KPILY), EC 4.1.2.52
   4-Hydroxy-2-ketopimelate => Pyruvate + Succinic semialdehyde  (cytosol)
   Genes: WP_018151417.1

8. 4 hydroxyphenylacetate 3 monooxygenase nadh (HPA3MO), EC 1.14.14.9
   H+ + NADH + O2 + 4-Hydroxyphenylacetate => H2O + NAD+ + 3-4-Dihydroxyphenylacetate  (cytosol)
   Genes: WP_018151306.1